Aromatic Compound degradation in Lactobacillus nodensis DSM 19682 JCM 14932 NBRC 107160
Subsystem of EMBL GEMs Lactobacillus nodensis DSM 19682 JCM 14932 NBRC 107160, a genome-scale metabolic model of Lactobacillus nodensis DSM 19682 JCM 14932 NBRC 107160. It holds 4 reactions and 1 gene.
The model file names no subsystems; reactions are grouped by the subsystem or pathway that their identifiers have in BiGG, VMH, KEGG or MetaCyc, so a group may be only a fragment of its pathway.

1. Benzoylsuccinyl-CoA thiolase (BSCT)
   CoA + 4 H+ + O-Succinylbenzoyl-CoA <=> Succinyl-CoA + Benzoyl-CoA  (cytosol)

2. Benzyl alcohol dehydrogenase (BZALDH), EC 1.1.1.90
   NAD+ + Benzyl alcohol <=> H+ + NADH + Benzaldehyde  (cytosol)
   Genes: WP_025024345.1

3. Benzaldehyde dehydrogenase (BZDH), EC 1.2.1.29
   H2O + NAD+ + Benzaldehyde => 2 H+ + NADH + Benzoate  (cytosol)

4. Benzoate CoA ligase (BCOALIG), EC 6.2.1.25
   ATP + CoA + 4 H+ + Benzoate => AMP + Diphosphate + Benzoyl-CoA  (cytosol)